Organism: Rattus norvegicus (translated from human by orthology)
Evidence: text mining, prediction, high-throughput screens or automatic expansion of pathway diagrams; not curated as such by hand

Text-mined or predicted regulation:
Transcription factors without a cited paper, each regulates transcription of [this gene product]: A0A0G2JSI8, A6IHU9, E2f4, Egr1, Ets1, Fos, Foxa1, Foxp1, Hnf4a, Mitf, Tfap2c [PAZAR, DoRothEA confidence D]; A0A8I5ZMQ8 [ENCODE-proximal, PAZAR, DoRothEA confidence D]; A0A8I5ZRK7, Foxk1 [ReMap, DoRothEA confidence D]; Bdp1, Cebpb, Ep300, Gtf2b, Hsf1, Maff, Myc, Polr3a, Ppargc1a, Rad21, Tbp [ENCODE-proximal]; Srebf2 [ENCODE-proximal, ReMap, DoRothEA confidence D]

Target: A6I8T2
Identifier: A6I8T2